Urea degradation in Blautia luti

Class: Nitrogen metabolism. Proteins placed by automatic annotation (unreviewed entries).

Sub-pathway: CO(2) and NH(3) from urea (urease route)
Step 1 of 1: urease (EC 3.5.1.5). Genes: ureB (RSSSTS7063_02698, A0A564VP67), ureA_2 (RSSSTS7063_02700, A0A564VPW4), ureA_1 (RSSSTS7063_02699, A0A564VQL6)
  urea + 2 H2O + H(+) = hydrogencarbonate + 2 NH4(+) [RHEA:20557]
